Lagging strand synthesis

Organism: Sorghum bicolor
Source: Plant Reactome R-SBI-9675885

Inferred computationally, by protein orthology, from the curated rice pathway; names of forms and residue numbers follow that pathway's proteins.

Parent pathway: DNA strand Elongation

Steps in order:

Step 1. Formation of Okazaki fragments
Equation: Processive complex -> Processive complex:Okazaki fragment
Location: nucleoplasm
Enzyme or catalyst: DNA polymerase delta tetramer, DNA-directed DNA polymerase activity (EC 2.7.7.7)
Where:
  Processive complex = complex of DNA polymerase delta tetramer, RNA primer:DNA primer:origin duplex:PCNA homotrimer
  DNA polymerase delta tetramer = complex of Homologues of POLD1, LOC8061443, LOC8080502, Ghost homologue of POLD4
  Homologues of POLD1 = any of LOC8072800, LOC8074668
  RNA primer:DNA primer:origin duplex:PCNA homotrimer = complex of RNA primer:origin duplex:DNA primer, PCNA homotrimer
  RNA primer:origin duplex:DNA primer = complex of DNA primer, RNA primer:origin duplex:DNA polymerase alpha:primase complex
  RNA primer:origin duplex:DNA polymerase alpha:primase complex = complex of RNA primer, origin of replication, DNA polymerase alpha:primase
  DNA polymerase alpha:primase = complex of LOC8062384, LOC8061510, LOC8070825, Ghost homologue of POLA4
  PCNA homotrimer = complex of 3 LOC8056408
  Processive complex:Okazaki fragment = complex of Processive complex, Okazaki fragment
Follows, from another pathway: Formation of Processive complex (in Leading strand synthesis)
Leads to: step 2

Step 2. Formation of Flap intermediate
Equation: Processive complex:Okazaki fragment -> Processive complex:Okazaki fragment:Flap
Location: nucleoplasm
Where:
  Processive complex:Okazaki fragment:Flap = complex of Processive complex:Okazaki fragment, Flap
Leads to: step 3

Step 3. Binding of RPA to the Flap
Equation: RPA-C + Processive complex:Okazaki fragment:Flap -> Processive complex:Okazaki fragment:Flap:RPA heterotrimer
Location: nucleoplasm
Where:
  RPA-C = complex of LOC8085804, LOC8056064, LOC110430882
  Processive complex:Okazaki fragment:Flap:RPA heterotrimer = complex of Processive complex:Okazaki fragment:Flap, RPA-C

Members (11): LOC110430882, LOC8056064, LOC8056408, LOC8061443, LOC8061510, LOC8062384, LOC8070825, LOC8072800, LOC8074668, LOC8080502, LOC8085804